# Propanoate metabolism - Marinicella algicola
KEGG pathway mzw00640
Organism: Marinicella algicola (Prokaryotes > Bacteria > other Gammaproteobacteria > Marinicella)
Derived from the reference map by orthology, which does not show that the pathway is active here.
Only part of this genome's gene assignments is listed here.
Class: Metabolism > Carbohydrate metabolism

## Reactions
  Propanoyl-CoA <=> Propionyladenylate. Propionyladenylate + CoA <=> AMP + Propanoyl-CoA (R00926, EC 6.2.1.1). Catalysed by acetyl-CoA synthetase: acs (PN837_009925).
  Propionyladenylate <=> Propanoate. ATP + Propanoate <=> Diphosphate + Propionyladenylate (R01354, EC 6.2.1.1). Catalysed by acetyl-CoA synthetase: acs.
  Succinate <=> Succinyl-CoA. ATP + Succinate + CoA <=> ADP + Orthophosphate + Succinyl-CoA (R00405, EC 6.2.1.5). Catalysed by succinyl-CoA synthetase alpha subunit: sucD (PN837_016880).
